adenosine nucleotides degradation I

Organism: Beta vulgaris subsp. vulgaris
Source: SugarbeetCyc enzyme list, placed on PMN pathways by enzyme name (computationally predicted pathway/genome database)

Steps:
1. H+ + AMP + H2O => IMP + ammonium (EC 3.5.4.17, 3.5.4.6; AMP-DEAMINASE-RXN)
   enzyme: AMP deaminase, encoded by BV5_102910_YYRR, BV_033880_GEPF, BV6_154780_AWOU
2. IMP + H2O + NAD+ <=> XMP + NADH + H+ (EC 1.1.1.205; IMP-DEHYDROG-RXN)
   enzyme: inosine 5'-monophosphate dehydrogenase, encoded by BV2_035580_HYUT, BV2_035590_KKRP
3. XMP + H2O => xanthosine + phosphate (EC 3.1.3.5; XMPXAN-RXN)
   no enzyme is linked to this step in the database
4. xanthosine + H2O => D-ribofuranose + xanthine (EC 3.2.2.1; RXN0-363)
   no enzyme is linked to this step in the database
5. IMP + H2O => inosine + phosphate (EC 3.1.3.99, 3.1.3.5; RXN-7607)
   no enzyme is linked to this step in the database
   follows step 1
6. inosine + H2O => D-ribofuranose + hypoxanthine (EC 3.2.2.2; INOSINE-NUCLEOSIDASE-RXN)
   enzyme: inosine nucleosidase, encoded by BV7_159760_TWPJ, BV8_192710_UWJJ, BV3_068280_YFQY, BV6_153490_CTSW
7. hypoxanthine + NAD+ + H2O => xanthine + NADH + H+ (EC 1.17.1.4; RXN-7682)
   enzyme: hypoxanthine hydroxylase, encoded by BV_014400_KTYZ
8. xanthine + NAD+ + H2O <=> urate + NADH + H+ (EC 1.17.1.4; RXN0-901)
   enzyme: xanthine:NAD+ oxidoreductase, encoded by BV4_072500_MHCR, BV4_073560_YEGI, BV_014400_KTYZ, BV_026610_NPGH
   follows step 4

Genes (13): BV5_102910_YYRR, BV_033880_GEPF, BV6_154780_AWOU, BV2_035580_HYUT, BV2_035590_KKRP, BV7_159760_TWPJ, BV8_192710_UWJJ, BV3_068280_YFQY, BV6_153490_CTSW, BV_014400_KTYZ, BV4_072500_MHCR, BV4_073560_YEGI, BV_026610_NPGH

Identifier: PWY-6596
Synonyms: purine nucleotide catabolism
Pathway class: Adenosine Nucleotide Degradation
Part of: purine nucleotides degradation I (plants)
Evidence in the reference record: computational

Summary (from the reference record of this pathway):
General Background The distinction between nucleoside degradation and salvage is not always straight forward. A general rule is that degradation pathways start with the nucleotide forms and convert them to simpler forms, eventually leading to complete mineralization, while salvage pathways start with either the nucleoside or the free base form, and convert those to the nucleotide forms. Nucleotide recycling is achieved by a combination of both types - a nucleotide is partially degraded via a degradation pathway, but the products are shuttled into a salvage pathway rather then towrds complete mineralization. About This Pathway In most plants, purine nucleotides are completely degraded to CO2 and ammonia via the ureides S-allantoin and allantoate. This degradation proceeds via the intermediates xanthine and urate. The initial step of AMP degradation is the conversion of AMP to IMP, which is converted to xanthine in two alternative routes, via xanthosine or hypoxanthine. The product of this pathway, urate, is converted to to S-allantoin as described in urate degradation to allantoin. The plant pathway is very similar to that found in mammals. However, mammals do not have the enzyme guanosine deaminase (EC 3.5.4.15) [PMID 14725335] (see purine nucleotides degradation II (aerobic)).
